L-threonine biosynthesis in Vulgatibacter incomptus

Class: Amino-acid biosynthesis. Proteins placed by automatic annotation (unreviewed entries).

Sub-pathway: L-threonine from L-aspartate
Step 1 of 5: aspartate kinase (EC 2.7.2.4). Genes: AKJ08_1756 (A0A0K1PE17)
  L-aspartate + ATP = 4-phospho-L-aspartate + ADP [RHEA:23776]

Not placed at a step:
Other members. Genes: AKJ08_1938 (A0A0K1PDR0)
